Secondary bile acid biosynthesis - Sagittula stellata
KEGG pathway sstl00121
Organism: Sagittula stellata (Prokaryotes > Bacteria > Alphaproteobacteria > Sagittula)
The steps and any description are KEGG's general ones. This genome's genes are matched to them by orthology.
Only part of this genome's gene assignments is listed here.
Class: Metabolism > Lipid metabolism

The secondary bile acids are derived from the primary bile acids by the enzymatic action of intestinal bacteria through the process of deconjugation and dehydroxylation. The secondary bile acids in humans include deoxycholic acid and lithocholic acid, formed from the 7alpha-dehydroxylation of cholic acid and chenodeoxycholic acid, respectively.

## Genes
ABFK29_20460: SDR family oxidoreductase [K00076; EC 1.1.1.159]
